A KEGG organism pathway
Organism: Variovorax xiamenensis (Prokaryotes > Bacteria > Betaproteobacteria > Variovorax)
Derived from the reference map by orthology, which does not show that the pathway is active here.
Only part of this genome's gene assignments is listed here.

Reaction sequence 1 (genes listed for only part of it):
1) UDP-N-acetyl-alpha-D-glucosamine => UDP-3-O-(3-hydroxytetradecanoyl)-N-acetylglucosamine. (3R)-3-Hydroxytetradecanoyl-[acyl-carrier protein] + UDP-N-acetyl-alpha-D-glucosamine <=> Acyl-carrier protein + UDP-3-O-(3-hydroxytetradecanoyl)-N-acetylglucosamine (R04567, EC 2.3.1.129). Catalysed by UDP-N-acetylglucosamine acyltransferase: lpxA (SFB74_17750).
2) UDP-3-O-(3-hydroxytetradecanoyl)-N-acetylglucosamine => UDP-3-O-(3-hydroxytetradecanoyl)-D-glucosamine. UDP-3-O-(3-hydroxytetradecanoyl)-N-acetylglucosamine + H2O <=> UDP-3-O-(3-hydroxytetradecanoyl)-D-glucosamine + Acetate (R04587, EC 3.5.1.108). Catalysed by UDP-3-O-[3-hydroxymyristoyl] N-acetylglucosamine deacetylase: lpxC (SFB74_05400).
3) UDP-3-O-(3-hydroxytetradecanoyl)-D-glucosamine => UDP-2,3-bis(3-hydroxytetradecanoyl)glucosamine. UDP-3-O-(3-hydroxytetradecanoyl)-D-glucosamine + (3R)-3-Hydroxytetradecanoyl-[acyl-carrier protein] <=> UDP-2,3-bis(3-hydroxytetradecanoyl)glucosamine + Acyl-carrier protein (R04550, EC 2.3.1.191). Catalysed by UDP-3-O-[3-hydroxymyristoyl] glucosamine N-acyltransferase: lpxD (SFB74_17760).
4) UDP-2,3-bis(3-hydroxytetradecanoyl)glucosamine => Lipid X. Reaction R04549.
5) UDP-2,3-bis(3-hydroxytetradecanoyl)glucosamine + Lipid X => Lipid A disaccharide. UDP-2,3-bis(3-hydroxytetradecanoyl)glucosamine + Lipid X <=> UDP + Lipid A disaccharide (R04606, EC 2.4.1.182). Catalysed by lipid-A-disaccharide synthase: lpxB (SFB74_17745).
6) Lipid A disaccharide => 2,3,2'3'-Tetrakis(3-hydroxytetradecanoyl)-D-glucosaminyl-1,6-beta-D-glucosamine 1,4'-bisphosphate. ATP + Lipid A disaccharide <=> ADP + 2,3,2'3'-Tetrakis(3-hydroxytetradecanoyl)-D-glucosaminyl-1,6-beta-D-glucosamine 1,4'-bisphosphate (R04657, EC 2.7.1.130). Catalysed by tetraacyldisaccharide 4'-kinase: lpxK (SFB74_17605).
7) 2,3,2'3'-Tetrakis(3-hydroxytetradecanoyl)-D-glucosaminyl-1,6-beta-D-glucosamine 1,4'-bisphosphate => 3-Deoxy-D-manno-octulosonyl-lipid IV(A). Reaction R04658.
8) 3-Deoxy-D-manno-octulosonyl-lipid IV(A) => KDO2-lipid IVA. Reaction R05074.
9) KDO2-lipid IVA => Lauroyl-KDO2-lipid IV(A). Reaction R05146.
10) Lauroyl-KDO2-lipid IV(A) => KDO2-lipid A. Reaction R05075.

Further reactions:
  Lipid IVB => Deacyl-lipid IVB. Lipid IVB + H2O <=> Deacyl-lipid IVB + (R)-3-Hydroxymyristic acid (R12198, EC 3.1.1.-). Catalysed by lipid A 3-O-deacylase: SFB74_00125.
  2,3,2'3'-Tetrakis(3-hydroxytetradecanoyl)-D-glucosaminyl-1,6-beta-D-glucosamine 1,4'-bisphosphate => Deacyl-lipid IVA. 2,3,2'3'-Tetrakis(3-hydroxytetradecanoyl)-D-glucosaminyl-1,6-beta-D-glucosamine 1,4'-bisphosphate + H2O <=> Deacyl-lipid IVA + (R)-3-Hydroxymyristic acid (R12199, EC 3.1.1.-). Catalysed by lipid A 3-O-deacylase: SFB74_00125.
  KDO2-lipid A => (S)-2-Hydroxymyristate-modified lipid A. KDO2-lipid A + 2-Oxoglutarate + Oxygen <=> (S)-2-Hydroxymyristate-modified lipid A + Succinate + CO2 (R12210, EC 1.14.11.-). Catalysed by beta-hydroxylase: lpxO (SFB74_24610).

Name of this pathway: Lipopolysaccharide biosynthesis - Variovorax xiamenensis
KEGG pathway vaw00540
Class: Metabolism > Glycan biosynthesis and metabolism
